Lyases: phosphorus-oxygen lyases (EC 4.6) in the metabolic network rhea_DEIRA of Deinococcus radiodurans (strain ATCC 13939 / DSM 20539 / JCM 16871 / CCUG 27074 / LMG 4051 / NBRC 15346 / NCIMB 9279 / VKM B-1422 / R1)

- cyclic pyranopterin monophosphate synthase: (8S)-3',8-cyclo-7,8-dihydroguanosine 5'-triphosphate <=> cyclic pyranopterin phosphate + diphosphate [generic compartment 1]. Genes: moaC. EC 4.6.1.17
- 2-C-methyl-D-erythritol 2,4-cyclodiphosphate synthase: CMP + 2-C-methyl-D-erythritol 2,4-cyclic diphosphate <=> 4-CDP-2-C-methyl-D-erythritol 2-phosphate [generic compartment 1]. Genes: ispF. EC 4.6.1.12
